One subsystem of EMBL GEMs Streptomyces guanduensis CGMCC 4 2022, a genome-scale metabolic model of Streptomyces guanduensis CGMCC 4 2022: 6 reactions and 5 genes.
The model file names no subsystems; reactions are grouped by the subsystem or pathway that their identifiers have in BiGG, VMH, KEGG or MetaCyc, so a group may be only a fragment of its pathway.

1. Benzoylsuccinyl-CoA thiolase
   Coenzyme A + 4 H+ + O-Succinylbenzoyl-CoA <=> Succinyl-CoA + Benzoyl-CoA  (cytosol)

2. Succinyl:benzoate CoA transferase
   4 H+ + Succinyl-CoA + Benzoate <=> Succinate + Benzoyl-CoA  (cytosol)

3. Succinyl:4-hydroxybenzoate CoA transferase
   4-Hydroxybenzoate + Succinyl-CoA <=> Succinate + 4 hydroxybenoyl CoA  (cytosol)

4. 4-hydroxybenzoylCoA reducatse
   6 H+ + 4 hydroxybenoyl CoA + Ferredoxin (reduced form 4:2) => H2O + Benzoyl-CoA + Ferredoxin (oxidized form 4:2)  (cytosol)
   Genes: WP_093786391.1 and WP_093786392.1 and WP_093787913.1

5. Benzaldehyde dehydrogenase, EC 1.2.1.29
   H2O + Nicotinamide adenine dinucleotide + Benzaldehyde => 2 H+ + Nicotinamide adenine dinucleotide - reduced + Benzoate  (cytosol)
   Genes: WP_093786083.1 or WP_093787579.1

6. VNDH 2, EC 1.2.1.64
   H2O + Nicotinamide adenine dinucleotide + 4-Hydroxybenzaldehyde => 4-Hydroxybenzoate + 2 H+ + Nicotinamide adenine dinucleotide - reduced  (cytosol)
   Genes: WP_093786083.1 or WP_093787579.1

Subsystem: Aromatic Compound degradation